L-phenylalanine biosynthesis in Rhizocola hellebori

Class: Amino-acid biosynthesis. Proteins placed by automatic annotation (unreviewed entries).

Sub-pathway: phenylpyruvate from prephenate
Step 1 of 1: prephenate dehydratase (EC 4.2.1.51). Genes: pheA (Rhe02_92260, A0A8J3QHD0)
  prephenate + H(+) = 3-phenylpyruvate + CO2 + H2O [RHEA:21648]
